Organism: Streptococcus gordonii str. Challis substr. CH1. Proteins placed by automatic annotation (unreviewed entries).

Sub-pathway: IMP from hypoxanthine
Step 1 of 1: hypoxanthine phosphoribosyltransferase (EC 2.4.2.8). Genes: hpt (SGO_2134, A8AZZ9)
  GMP + diphosphate = guanine + 5-phospho-alpha-D-ribose 1-diphosphate [RHEA:25424]
  IMP + diphosphate = hypoxanthine + 5-phospho-alpha-D-ribose 1-diphosphate [RHEA:17973]

Pathway: IMP biosynthesis via salvage pathway (purine metabolism) in Streptococcus gordonii str. Challis substr. CH1.
